Fatty acid biosynthesis in Circinella minor

Class: Lipid metabolism. Proteins placed by automatic annotation (unreviewed entries).

Member: very-long-chain (3R)-3-hydroxyacyl-CoA dehydratase (EC 4.2.1.134). Genes: INT45_005750 (A0A8H7SDV2)
  a very-long-chain (3R)-3-hydroxyacyl-CoA = a very-long-chain (2E)-enoyl-CoA + H2O [RHEA:45812]
Member: very-long-chain 3-oxoacyl-CoA reductase (EC 1.1.1.330). Genes: INT45_002730 (A0A8H7VJZ6)
  a very-long-chain (3R)-3-hydroxyacyl-CoA + NADP(+) = a very-long-chain 3-oxoacyl-CoA + NADPH + H(+) [RHEA:48680]
